Organism: Oropetium thomaeum
Source: MapMan bin assignment (PLAZA 5.0)

Genes assigned to this bin (3):
- Ot_Chr3_g13104
- Ot_Chr4_g08382
- Ot_Chr3_g09925

MapMan bin: Cell cycle organisation > organellar DNA replication > genome stability maintenance > recombinase (RecA)
Identifier: 13.5.8.1
Parent bin: Cell cycle organisation > organellar DNA replication > genome stability maintenance
